Organism: Hyalomma excavatum. Proteins placed by automatic annotation (unreviewed entries).

Sub-pathway: L-cysteine from L-homocysteine and L-serine
Step 1 of 2: cystathionine beta-synthase (EC 4.2.1.22). Genes: A0A131XMA2
  L-homocysteine + L-serine = L,L-cystathionine + H2O [RHEA:10112]

Not placed at a step:
Other members. Genes: A0A131XKF2

Pathway: L-cysteine biosynthesis (amino-acid biosynthesis) in Hyalomma excavatum.
